Organism: Salvia bowleyana
Source: MapMan bin assignment (PLAZA 5.0)

Genes assigned to this bin (3):
- SalBow5G1027
- SalBow5G2265
- SalBow6G4890

MapMan bin: Coenzyme metabolism > NAD/NADP biosynthesis > Preiss-Handler salvage pathway > nicotinamidase (NIC)
Identifier: 7.9.2.1
Parent bin: Coenzyme metabolism > NAD/NADP biosynthesis > Preiss-Handler salvage pathway
